L-lysine degradation via saccharopine pathway in Rhizobacter koreensis

Class: Amino-acid degradation. Proteins placed by automatic annotation (unreviewed entries).

Sub-pathway: glutaryl-CoA from L-lysine
Step 6 of 6: dihydrolipoyllysine-residue succinyltransferase (EC 2.3.1.61). Genes: odhB (HQN59_10440, A0A7Y6NMZ8)
  N(6)-[(R)-dihydrolipoyl]-L-lysyl-[protein] + succinyl-CoA = N(6)-[(R)-S(8)-succinyldihydrolipoyl]-L-lysyl-[protein] + CoA [RHEA:15213]
